Ribosome 30S subunit in Bacillus anthracis Ames

Genome GCF_000007845.1 (Bacilli); 21 of 21 orthologous groups present.

- RpsA, Ribosomal protein S1 (COG0539): BA_RS07460 (WP_000229574.1, 382 aa)
- RpsB, Ribosomal protein S2 (COG0052): BA_RS18620 (WP_000111483.1, 233 aa)
- RpsC, Ribosomal protein S3 (COG0092): BA_RS00640 (WP_000529956.1, 219 aa)
- RpsD, Ribosomal protein S4 or related protein (COG0522): BA_RS23045 (WP_000135311.1, 200 aa)
- RpsE, Ribosomal protein S5 (COG0098): BA_RS00695 (WP_000554646.1, 166 aa)
- RpsF, Ribosomal protein S6 (COG0360): BA_RS26990 (WP_001233779.1, 96 aa)
- RpsG, Ribosomal protein S7 (COG0049): BA_RS00590 (WP_001137493.1, 156 aa)
- RpsH, Ribosomal protein S8 (COG0096): BA_RS00680 (WP_000245511.1, 132 aa)
- RpsI, Ribosomal protein S9 (COG0103): BA_RS00780 (WP_000079988.1, 130 aa)
- RpsJ, Ribosomal protein S10 (COG0051): BA_RS00605 (WP_001040594.1, 102 aa)
- RpsK, Ribosomal protein S11 (COG0100): BA_RS00740 (WP_000101799.1, 129 aa)
- RpsL, Ribosomal protein S12 (COG0048): BA_RS00585 (WP_001142340.1, 140 aa)
- RpsM, Ribosomal protein S13 (COG0099): BA_RS00735 (WP_000090788.1, 121 aa)
- RpsN, Ribosomal protein S14 (COG0199): BA_RS00675 (WP_001085700.1, 61 aa)
- RpsO, Ribosomal protein S15P/S13E (COG0184): BA_RS18525 (WP_001229392.1, 89 aa)
- RpsP, Ribosomal protein S16 (COG0228): BA_RS18705 (WP_000268750.1, 90 aa)
- RpsQ, Ribosomal protein S17 (COG0186): BA_RS00655 (WP_000004106.1, 87 aa)
- RpsR, Ribosomal protein S18 (COG0238): BA_RS26980 (WP_000918874.1, 77 aa)
- RpsS, Ribosomal protein S19 (COG0185): BA_RS00630 (WP_000124453.1, 92 aa)
- RpsT, Ribosomal protein S20 (COG0268): BA_RS21385 (WP_001274011.1, 85 aa)
- RpsU, Ribosomal protein S21 (COG0828): BA_RS21320 (WP_000048061.1, 57 aa)
